# Base excision repair - Sphaerochaeta globosa
KEGG pathway sbu03410
Organism: Sphaerochaeta globosa (Prokaryotes > Bacteria > Spirochaetota > Sphaerochaeta)
Projected from a reference pathway through KEGG orthologs, so not all of it need apply to this organism.
Class: Genetic Information Processing > Replication and repair

[Genes]
- SpiBuddy_1167: exodeoxyribonuclease III Xth [K01142; EC 3.1.11.2]
- SpiBuddy_2299: endonuclease 4 [K01151; EC 3.1.21.2]
- SpiBuddy_2123: HhH-GPD family protein [K01247; EC 3.2.2.21]
- SpiBuddy_2915: DNA ligase, NAD-dependent [K01972; EC 6.5.1.2]
- SpiBuddy_0815: DNA polymerase I [K02335; EC 2.7.7.7]
- SpiBuddy_0881: HhH-GPD family protein [K03575; EC 3.2.2.31]
- SpiBuddy_1743: DNA-(apurinic or apyrimidinic site) lyase [K03660; EC 3.2.2.-, 4.2.99.18]
- SpiBuddy_1644: single-stranded-DNA-specific exonuclease RecJ [K07462; EC 3.1.-.-]
- SpiBuddy_0036: DNA-(apurinic or apyrimidinic site) lyase [K10773; EC 3.2.2.-, 4.2.99.18]
- SpiBuddy_1714: DNA-(apurinic or apyrimidinic site) lyase [K10773; EC 3.2.2.-, 4.2.99.18]
- SpiBuddy_1940: Uracil-DNA glycosylase superfamily [K10800; EC 3.2.2.-]
- SpiBuddy_1555: hypothetical protein [K21929; EC 3.2.2.27]
- SpiBuddy_2289: phage SPO1 DNA polymerase-related protein [K21929; EC 3.2.2.27]
